Organism: Allium sativum
Source: MapMan bin assignment (PLAZA 5.0)

Genes assigned to this bin (1):
- Asa1G02350

MapMan bin: RNA biosynthesis > RNA polymerase II-dependent transcription > transcription co-activation > MEDIATOR complex > head module > component MED18
Identifier: 15.3.4.4.1.5
Parent bin: RNA biosynthesis > RNA polymerase II-dependent transcription > transcription co-activation > MEDIATOR complex > head module
